Organism: Trabulsiella guamensis ATCC 49490. Proteins placed by automatic annotation (unreviewed entries).

Sub-pathway: xanthine from guanine
Step 1 of 1: guanine deaminase (EC 3.5.4.3). Genes: guaD (GTGU_04433, A0A084ZMR8)
  guanine + H2O + H(+) = xanthine + NH4(+) [RHEA:14665]

Pathway: guanine degradation (purine metabolism) in Trabulsiella guamensis ATCC 49490.
